L-threonine biosynthesis in Metapseudomonas lalkuanensis

Class: Amino-acid biosynthesis. Proteins placed by automatic annotation (unreviewed entries).

Sub-pathway: L-threonine from L-aspartate
Step 1 of 5: aspartate kinase (EC 2.7.2.4). Genes: FXN65_20650 (A0A5J6QS05)
  L-aspartate + ATP = 4-phospho-L-aspartate + ADP [RHEA:23776]
Step 2 of 5: aspartate-semialdehyde dehydrogenase (EC 1.2.1.11). Genes: asd (FXN65_09315, A0A5J6QID2)
  L-aspartate 4-semialdehyde + phosphate + NADP(+) = 4-phospho-L-aspartate + NADPH + H(+) [RHEA:24284]
Step 3 of 5: homoserine dehydrogenase (EC 1.1.1.3). Genes: FXN65_22335 (A0A5J6QTL7)
  L-homoserine + NAD(+) = L-aspartate 4-semialdehyde + NADH + H(+) [RHEA:15757]
Step 4 of 5: homoserine kinase (EC 2.7.1.39). Genes: thrB (FXN65_00430, A0A5J6QDD0)
  L-homoserine + ATP = O-phospho-L-homoserine + ADP + H(+) [RHEA:13985]
Step 5 of 5: threonine synthase (EC 4.2.3.1). Genes: FXN65_22330 (A0A5J6QQ40)
  O-phospho-L-homoserine + H2O = L-threonine + phosphate [RHEA:10840]
